# Lipoic acid metabolism - Croceibacter atlanticus
KEGG pathway cat00785
Organism: Croceibacter atlanticus (Prokaryotes > Bacteria > Bacteroidota > Croceibacter)
Derived from the reference map by orthology, which does not show that the pathway is active here.
Class: Metabolism > Metabolism of cofactors and vitamins

Pyruvate oxidation, pyruvate => acetyl-CoA (module M00307, complete in this genome):
(1) Pyruvate + Thiamin diphosphate => 2-(alpha-Hydroxyethyl)thiamine diphosphate. Pyruvate + Thiamin diphosphate <=> 2-(alpha-Hydroxyethyl)thiamine diphosphate + CO2 (R00014, EC 1.2.4.1). Catalysed by pyruvate dehydrogenase E1 component subunit alpha: CA2559_05455; pyruvate dehydrogenase E1 component subunit beta: CA2559_13273.
(2) 2-(alpha-Hydroxyethyl)thiamine diphosphate + Enzyme N6-(lipoyl)lysine <=> [Dihydrolipoyllysine-residue acetyltransferase] S-acetyldihydrolipoyllysine + Thiamin diphosphate (R03270, EC 1.2.4.1). Catalysed by pyruvate dehydrogenase E1 component subunit alpha: CA2559_05455; pyruvate dehydrogenase E1 component subunit beta: CA2559_13273.
(3) [Dihydrolipoyllysine-residue acetyltransferase] S-acetyldihydrolipoyllysine => Acetyl-CoA + Enzyme N6-(dihydrolipoyl)lysine. Acetyl-CoA + Enzyme N6-(dihydrolipoyl)lysine <=> CoA + [Dihydrolipoyllysine-residue acetyltransferase] S-acetyldihydrolipoyllysine (R02569, EC 2.3.1.12). Catalysed by pyruvate dehydrogenase E2 component (dihydrolipoyllysine-residue acetyltransferase): CA2559_05450.
Alternative to steps 1-3: Pyruvate => Acetyl-CoA. Pyruvate + CoA + NAD+ <=> Acetyl-CoA + CO2 + NADH + H+ (R00209, EC 1.2.1.104). Catalysed by pyruvate dehydrogenase E1 component subunit alpha: CA2559_05455; pyruvate dehydrogenase E1 component subunit beta: CA2559_13273; dihydrolipoyl dehydrogenase: CA2559_06220, CA2559_12463; pyruvate dehydrogenase E2 component (dihydrolipoyllysine-residue acetyltransferase): CA2559_05450.
(4) Enzyme N6-(dihydrolipoyl)lysine <=> Enzyme N6-(lipoyl)lysine. Enzyme N6-(dihydrolipoyl)lysine + NAD+ <=> Enzyme N6-(lipoyl)lysine + NADH + H+ (R07618, EC 1.8.1.4). Catalysed by dihydrolipoyl dehydrogenase: CA2559_06220, CA2559_12463.

Lipoic acid biosynthesis, plants and bacteria, octanoyl-ACP => dihydrolipoyl-E2/H (module M00881, complete in this genome):
(1) Octanoyl-[acp] => [Lipoyl-carrier protein E2]-N6-octanoyl-L-lysine. Octanoyl-[acp] + Lipoyl-carrier protein E2 <=> [Lipoyl-carrier protein E2]-N6-octanoyl-L-lysine + Acyl-carrier protein (R12427, EC 2.3.1.181). Catalysed by lipoyl(octanoyl) transferase: CA2559_05530.
(2) [Lipoyl-carrier protein E2]-N6-octanoyl-L-lysine => Enzyme N6-(dihydrolipoyl)lysine. [Lipoyl-carrier protein E2]-N6-octanoyl-L-lysine + [Fe-S] cluster scaffold protein carrying a [4Fe-4S]2+ cluster + 2 S-Adenosyl-L-methionine + 2 Reduced [2Fe-2S] ferredoxin + 8 H+ <=> Enzyme N6-(dihydrolipoyl)lysine + [Fe-S] cluster scaffold protein + 2 Hydrogen sulfide + 4 Fe2+ + 2 L-Methionine + 2 5'-Deoxyadenosine + 2 Oxidized [2Fe-2S] ferredoxin (R12423, EC 2.8.1.8). Catalysed by lipoyl synthase: CA2559_07861.
(3) From the substrate of step 1: Octanoyl-[acp] => [Glycine cleavage system H]-N6-octanoyl-L-lysine. Octanoyl-[acp] + Glycine cleavage system H <=> [Glycine cleavage system H]-N6-octanoyl-L-lysine + Acyl-carrier protein (R12428, EC 2.3.1.181). Catalysed by lipoyl(octanoyl) transferase: CA2559_05530.
(4) [Glycine cleavage system H]-N6-octanoyl-L-lysine => Dihydrolipoylprotein. [Glycine cleavage system H]-N6-octanoyl-L-lysine + [Fe-S] cluster scaffold protein carrying a [4Fe-4S]2+ cluster + 2 S-Adenosyl-L-methionine + 2 Reduced [2Fe-2S] ferredoxin + 8 H+ <=> Dihydrolipoylprotein + [Fe-S] cluster scaffold protein + 2 Hydrogen sulfide + 4 Fe2+ + 2 L-Methionine + 2 5'-Deoxyadenosine + 2 Oxidized [2Fe-2S] ferredoxin (R12424, EC 2.8.1.8). Catalysed by lipoyl synthase: CA2559_07861.

Glycine cleavage system (module M00621, complete in this genome):
(1) Glycine + Lipoylprotein <=> [Protein]-S8-aminomethyldihydrolipoyllysine + CO2 (R03425, EC 1.4.4.2). Catalysed by glycine cleavage system P protein (glycine dehydrogenase): CA2559_07640.
(2) [Protein]-S8-aminomethyldihydrolipoyllysine + Tetrahydrofolate <=> Dihydrolipoylprotein + 5,10-Methylenetetrahydrofolate + Ammonia (R04125, EC 2.1.2.10). Catalysed by glycine cleavage system T protein (aminomethyltransferase): CA2559_11173.
(3) Dihydrolipoylprotein <=> Lipoylprotein. Dihydrolipoylprotein + NAD+ <=> Lipoylprotein + NADH + H+ (R03815, EC 1.8.1.4). Catalysed by dihydrolipoyl dehydrogenase: CA2559_06220, CA2559_12463.
(4) From the substrate of step 2: Glycine + Tetrahydrofolate => Ammonia + 5,10-Methylenetetrahydrofolate. Glycine + Tetrahydrofolate + NAD+ <=> 5,10-Methylenetetrahydrofolate + Ammonia + CO2 + NADH + H+ (R01221, EC 1.4.1.27). Catalysed by glycine cleavage system P protein (glycine dehydrogenase): CA2559_07640; dihydrolipoyl dehydrogenase: CA2559_06220, CA2559_12463; glycine cleavage system T protein (aminomethyltransferase): CA2559_11173; glycine cleavage system H protein: CA2559_01205.

Further reactions:
2-Oxoglutarate + Thiamin diphosphate => 3-Carboxy-1-hydroxypropyl-ThPP. 2-Oxoglutarate + Thiamin diphosphate <=> 3-Carboxy-1-hydroxypropyl-ThPP + CO2 (R00621, EC 1.2.4.2). Catalysed by 2-oxoglutarate dehydrogenase E1 component: CA2559_02000.
3-Carboxy-1-hydroxypropyl-ThPP + Enzyme N6-(lipoyl)lysine <=> [Dihydrolipoyllysine-residue succinyltransferase] S-succinyldihydrolipoyllysine + Thiamin diphosphate (R03316, EC 1.2.4.2). Catalysed by 2-oxoglutarate dehydrogenase E1 component: CA2559_02000.
Links Thiamin diphosphate + 3-Methyl-2-oxobutanoic acid and 2-Methyl-1-hydroxypropyl-ThPP. 3-Methyl-2-oxobutanoic acid + Thiamin diphosphate <=> 2-Methyl-1-hydroxypropyl-ThPP + CO2 (R07599, EC 1.2.4.4). Catalysed by 2-oxoisovalerate dehydrogenase E1 component: CA2559_05225, CA2559_10943.
Links 2-Methyl-1-hydroxypropyl-ThPP + Enzyme N6-(lipoyl)lysine and Thiamin diphosphate + [Dihydrolipoyllysine-residue (2-methylpropanoyl)transferase] S-(2-methylpropanoyl)dihydrolipoyllysine. 2-Methyl-1-hydroxypropyl-ThPP + Enzyme N6-(lipoyl)lysine <=> [Dihydrolipoyllysine-residue (2-methylpropanoyl)transferase] S-(2-methylpropanoyl)dihydrolipoyllysine + Thiamin diphosphate (R07600, EC 1.2.4.4). Catalysed by 2-oxoisovalerate dehydrogenase E1 component: CA2559_05225, CA2559_10943.
Links Thiamin diphosphate + 4-Methyl-2-oxopentanoate and 3-Methyl-1-hydroxybutyl-ThPP. 4-Methyl-2-oxopentanoate + Thiamin diphosphate <=> 3-Methyl-1-hydroxybutyl-ThPP + CO2 (R07601, EC 1.2.4.4). Catalysed by 2-oxoisovalerate dehydrogenase E1 component: CA2559_05225, CA2559_10943.
Links 3-Methyl-1-hydroxybutyl-ThPP + Enzyme N6-(lipoyl)lysine and Thiamin diphosphate + [Dihydrolipoyllysine-residue (2-methylpropanoyl)transferase] S-(3-methylbutanoyl)dihydrolipoyllysine. 3-Methyl-1-hydroxybutyl-ThPP + Enzyme N6-(lipoyl)lysine <=> [Dihydrolipoyllysine-residue (2-methylpropanoyl)transferase] S-(3-methylbutanoyl)dihydrolipoyllysine + Thiamin diphosphate (R07602, EC 1.2.4.4). Catalysed by 2-oxoisovalerate dehydrogenase E1 component: CA2559_05225, CA2559_10943.
Links Thiamin diphosphate + (S)-3-Methyl-2-oxopentanoic acid and 2-Methyl-1-hydroxybutyl-ThPP. (S)-3-Methyl-2-oxopentanoic acid + Thiamin diphosphate <=> 2-Methyl-1-hydroxybutyl-ThPP + CO2 (R07603, EC 1.2.4.4). Catalysed by 2-oxoisovalerate dehydrogenase E1 component: CA2559_05225, CA2559_10943.
Links 2-Methyl-1-hydroxybutyl-ThPP + Enzyme N6-(lipoyl)lysine and Thiamin diphosphate + [Dihydrolipoyllysine-residue (2-methylpropanoyl)transferase] S-(2-methylbutanoyl)dihydrolipoyllysine. 2-Methyl-1-hydroxybutyl-ThPP + Enzyme N6-(lipoyl)lysine <=> [Dihydrolipoyllysine-residue (2-methylpropanoyl)transferase] S-(2-methylbutanoyl)dihydrolipoyllysine + Thiamin diphosphate (R07604, EC 1.2.4.4). Catalysed by 2-oxoisovalerate dehydrogenase E1 component: CA2559_05225, CA2559_10943.
[Dihydrolipoyllysine-residue succinyltransferase] S-glutaryldihydrolipoyllysine => Enzyme N6-(dihydrolipoyl)lysine + Glutaryl-CoA. Glutaryl-CoA + Enzyme N6-(dihydrolipoyl)lysine <=> CoA + [Dihydrolipoyllysine-residue succinyltransferase] S-glutaryldihydrolipoyllysine (R02571, EC 2.3.1.61). Catalysed by 2-oxoglutarate dehydrogenase E2 component (dihydrolipoamide succinyltransferase): CA2559_02005, CA2559_05240, CA2559_07590.
[Dihydrolipoyllysine-residue succinyltransferase] S-succinyldihydrolipoyllysine => Succinyl-CoA + Enzyme N6-(dihydrolipoyl)lysine. Succinyl-CoA + Enzyme N6-(dihydrolipoyl)lysine <=> CoA + [Dihydrolipoyllysine-residue succinyltransferase] S-succinyldihydrolipoyllysine (R02570, EC 2.3.1.61). Catalysed by 2-oxoglutarate dehydrogenase E2 component (dihydrolipoamide succinyltransferase): CA2559_02005, CA2559_05240, CA2559_07590.

Modules complete in this genome:
Glycine cleavage system (M00621)
Pyruvate oxidation, pyruvate => acetyl-CoA (M00307)
Lipoic acid biosynthesis, plants and bacteria, octanoyl-ACP => dihydrolipoyl-E2/H (M00881)
